# Phytohormone action > signalling peptides > CRP (cysteine-rich-peptide) category

Organism: Lupinus albus
Source: MapMan bin assignment (PLAZA 5.0)

Phytohormone action > signalling peptides > CRP (cysteine-rich-peptide) category > GASA/GAST-peptide activity (28):
Lalb_Chr05g0228121, Lalb_Chr02g0159351, Lalb_Chr20g0110271, Lalb_Chr03g0036191, Lalb_Chr02g0145181, Lalb_Chr06g0175321, Lalb_Chr21g0308211, Lalb_Chr02g0156431, Lalb_Chr22g0354781, Lalb_Chr13g0297951, Lalb_Chr06g0176431, Lalb_Chr09g0335201, Lalb_Chr12g0209861, Lalb_Chr05g0228091, Lalb_Chr02g0141861, Lalb_Chr12g0201421, Lalb_Chr11g0062791, Lalb_Chr21g0319311, Lalb_Chr05g0228101, Lalb_Chr08g0235731, Lalb_Chr22g0354331, Lalb_Chr12g0209851, Lalb_Chr06g0162061, Lalb_Chr21g0318711, Lalb_Chr14g0369881,
Lalb_Chr14g0369891, Lalb_Chr23g0267381, Lalb_Chr10g0104391

Phytohormone action > signalling peptides > CRP (cysteine-rich-peptide) category > STIG1-peptide activity (7):
Lalb_Chr03g0042631, Lalb_Chr04g0248291, Lalb_Chr12g0196041, Lalb_Chr13g0304291, Lalb_Chr15g0081481, Lalb_Chr17g0348611, Lalb_Chr20g0115381

Phytohormone action > signalling peptides > CRP (cysteine-rich-peptide) category > EPF/EPFL-peptide activity (31):
- Lalb_Chr04g0263751
- Lalb_Chr04g0262391
- Lalb_Chr12g0203921
- Lalb_Chr21g0315011
- Lalb_Chr17g0345571
- Lalb_Chr11g0064631
- Lalb_Chr16g0379051
- Lalb_Chr08g0242841
- Lalb_Chr10g0103751
- Lalb_Chr07g0179021
- Lalb_Chr03g0041181
- Lalb_Chr14g0366451
- Lalb_Chr18g0054321
- Lalb_Chr07g0185261
- Lalb_Chr14g0373831
- Lalb_Chr01g0015861
- Lalb_Chr13g0301791
- Lalb_Chr22g0351861
- Lalb_Chr22g0350861
- Lalb_Chr01g0006471
- Lalb_Chr14g0372741
- Lalb_Chr23g0269791
- Lalb_Chr25g0280841
- Lalb_Chr12g0197991
- Lalb_Chr05g0213871
- Lalb_Chr25g0284831
- Lalb_Chr01g0007131
- Lalb_Chr16g0385881
- Lalb_Chr09g0329361
- Lalb_Chr09g0323781
- Lalb_Chr04g0251801

Phytohormone action > signalling peptides > CRP (cysteine-rich-peptide) category > RALF/RALFL-peptide activity (56):
Lalb_Chr01g0003901, Lalb_Chr16g0383861, Lalb_Chr13g0303081, Lalb_Chr15g0089761, Lalb_Chr15g0079961, Lalb_Chr19g0123981, Lalb_Chr10g0092801, Lalb_Chr05g0226151, Lalb_Chr01g0005231, Lalb_Chr01g0017001, Lalb_Chr20g0120081, Lalb_Chr21g0311021, Lalb_Chr22g0356681, Lalb_Chr15g0076021, Lalb_Chr06g0174891, Lalb_Chr20g0109971, Lalb_Chr24g0399921, Lalb_Chr23g0265251, Lalb_Chr04g0262221, Lalb_Chr13g0294761, Lalb_Chr03g0029411, Lalb_Chr06g0167711, Lalb_Chr03g0029421, Lalb_Chr25g0285351, Lalb_Chr03g0034791,
Lalb_Chr14g0374931, Lalb_Chr19g0132291, Lalb_Chr02g0141221, Lalb_Chr22g0356691, Lalb_Chr17g0335581, Lalb_Chr09g0323221, Lalb_Chr01g0023781, Lalb_Chr25g0289221, Lalb_Chr08g0230471, Lalb_Chr09g0327681, Lalb_Chr04g0260681, Lalb_Chr14g0367031, Lalb_Chr18g0048621, Lalb_Chr02g0148901, Lalb_Chr01g0007981, Lalb_Chr22g0356671, Lalb_Chr20g0121781, Lalb_Chr19g0135281, Lalb_Chr07g0177711, Lalb_Chr06g0161291, Lalb_Chr03g0032921, Lalb_Chr25g0286661, Lalb_Chr09g0333971, Lalb_Chr12g0196571, Lalb_Chr01g0006441,
Lalb_Chr02g0148131, Lalb_Chr03g0043801, Lalb_Chr18g0047141, Lalb_Chr13g0303591, Lalb_Chr18g0059541, Lalb_Chr12g0200881

Phytohormone action > signalling peptides > CRP (cysteine-rich-peptide) category > EC1-peptide activity (3):
Lalb_Chr08g0238701, Lalb_Chr08g0238711, Lalb_Chr08g0239061

Identifier: 11.10.2
Parent bin: Phytohormone action > signalling peptides
Child terms with annotated genes: Phytohormone action > signalling peptides > CRP (cysteine-rich-peptide) category > GASA/GAST-peptide activity (28); Phytohormone action > signalling peptides > CRP (cysteine-rich-peptide) category > STIG1-peptide activity (7); Phytohormone action > signalling peptides > CRP (cysteine-rich-peptide) category > EPF/EPFL-peptide activity (31); Phytohormone action > signalling peptides > CRP (cysteine-rich-peptide) category > RALF/RALFL-peptide activity (56); Phytohormone action > signalling peptides > CRP (cysteine-rich-peptide) category > EC1-peptide activity (3)
